7,8-dihydroneopterin triphosphate biosynthesis in Lentzea flaviverrucosa

Class: Cofactor biosynthesis. Proteins placed by automatic annotation (unreviewed entries).

Sub-pathway: 7,8-dihydroneopterin triphosphate from GTP
Step 1 of 1: GTP cyclohydrolase I (EC 3.5.4.16). Genes: folE (SAMN05216195_113187, A0A1H9X4K6), folE (SAMN05216195_119186, A0A1H9XW75)
  GTP + H2O = 7,8-dihydroneopterin 3'-triphosphate + formate + H(+) [RHEA:17473]
